Heme O biosynthesis in Psychroflexus salarius

Class: Porphyrin-containing compound metabolism. Proteins placed by automatic annotation (unreviewed entries).

Sub-pathway: heme O from protoheme
Step 1 of 1: heme o synthase (EC 2.5.1.141). Genes: ctaB (SAMN05444278_10681, A0A1M4WP14)
  heme b + (2E,6E)-farnesyl diphosphate + H2O = Fe(II)-heme o + diphosphate [RHEA:28070]
